# Cell cycle organisation > cytokinesis > phragmoplast microtubule organization > microtubule-based motor protein (Kinesin-10)

Organism: Secale cereale
Source: MapMan bin assignment (PLAZA 5.0)

Genes assigned to this bin (1):
- GWHGASIY034259

Identifier: 13.4.3.4
Parent bin: Cell cycle organisation > cytokinesis > phragmoplast microtubule organization
